# Phytohormone action > signalling peptides > NCRP (non-cysteine-rich-peptide) category > CIF-peptide activity > TWS-precursor polypeptide (TWS1)

Organism: Davidia involucrata
Source: MapMan bin assignment (PLAZA 5.0)

Genes assigned to this bin (2):
- Dinv39247
- Dinv44970

Identifier: 11.10.1.4.1
Parent bin: Phytohormone action > signalling peptides > NCRP (non-cysteine-rich-peptide) category > CIF-peptide activity
